Lipoprotein biosynthesis (signal peptide cleavage) in Bifidobacterium moraviense

Class: Protein modification. Proteins placed by automatic annotation (unreviewed entries).

Other members. Genes: lspA (G1C96_0682, A0A7Y0F153)
